Organism: Glycine max
Source: MapMan bin assignment (MapMan store resource 533)

Genes assigned to this bin (3):
- LOC100797549 (inactive poly [ADP-ribose] polymerase RCD1)
- LOC100800707 (inactive poly [ADP-ribose] polymerase RCD1)
- LOC121175325 (inactive poly [ADP-ribose] polymerase RCD1)

MapMan bin: Multi-process regulation > retrograde signalling > organellar-signalling mediator (RCD1)
Identifier: 27.15.3
Parent bin: Multi-process regulation > retrograde signalling
